diflunisal pharmacodynamics pathway
Rattus rattus, Rat Genome Database Pathway Ontology annotations

The pathway of diflunisal-target interaction and of the biochemical or physiological responses to drug. Diflunisal is an inhibitor of cyclooxygenase enzymes used in the treatment of pain and inflammation. Genetic variations can cause differences in the response of the organism to the drug.

Identifier: PW:0002081
Parent terms: is a diflunisal drug pathway
Evidence codes: ISO sequence orthology

Genes annotated directly: ISO from SMPDB (18):
Alox12 Alox12b Alox15b Alox5 Ephx2 Ggt1 Gpx1 LOC116890905 LOC116896241 Lta4h Ltc4s Prxl2b Ptgds Ptges Ptgis Ptgs1 Ptgs2 Tbxas1
